EMBL GEMs Flavihumibacter solisilvae 3 3: Valine, leucine, and isoleucine metabolism
Organism: Flavihumibacter solisilvae 3 3
18 reactions and 15 genes.
The model file names no subsystems; reactions are grouped by the subsystem or pathway that their identifiers have in BiGG, VMH, KEGG or MetaCyc, so a group may be only a fragment of its pathway.

1. 3-hydroxyisobutyryl-CoA hydrolase, EC 3.1.2.4
   H2O + (S)-3-Hydroxyisobutyryl-CoA → CoA + H+ + 3-Hydroxy-2-methylpropanoate  (cytosol)

2. Acetolactate synthase, EC 2.2.1.6
   H+ + 2 Pyruvate → (S)-2-Acetolactate + CO2  (cytosol)
   Genes: WP_039137819.1 and WP_039137820.1

3. Ketol-acid reductoisomerase (2,3-dihydroxy-3-methylbutanoate), EC 1.1.1.86
   (R)-2,3-Dihydroxy-3-methylbutanoate + NADP+ ⇌ (S)-2-Acetolactate + H+ + NADPH  (cytosol)

4. Acyl CoA dehydrogenase  isobutyryl CoA, EC 1.3.99.2
   O2 + 2 Isobutyryl-CoA → 2 H2O + 2 2-Methylprop-2-enoyl-CoA  (cytosol)
   Genes: WP_039136470.1 or WP_039143565.1

5. Dihydroxy-acid dehydratase (2,3-dihydroxy-3-methylbutanoate), EC 4.2.1.9
   (R)-2,3-Dihydroxy-3-methylbutanoate → 3-Methyl-2-oxobutanoate + H2O  (cytosol)
   Genes: WP_039137823.1 or WP_039138647.1

6. 2-isopropylmalate synthase, EC 2.3.3.13
   3-Methyl-2-oxobutanoate + Acetyl-CoA + H2O → 3-Carboxy-3-hydroxy-4-methylpentanoate + CoA + H+  (cytosol)
   Genes: WP_052272888.1

7. 2-isopropylmalate hydratase, EC 4.2.1.33
   2-Isopropylmaleate + H2O ⇌ 3-Carboxy-3-hydroxy-4-methylpentanoate  (cytosol)
   Genes: WP_039137828.1 or (WP_039137827.1 and WP_039137828.1)

8. Valine transaminase, EC 2.6.1.6
   2-Oxoglutarate + L-Valine ⇌ 3-Methyl-2-oxobutanoate + L-Glutamate  (cytosol)
   Genes: WP_039137825.1 or WP_039143035.1 or WP_052273014.1

9. Isoleucine transaminase, EC 2.6.1.42
   2-Oxoglutarate + L-Isoleucine ⇌ (S)-3-Methyl-2-oxopentanoate + L-Glutamate  (cytosol)
   Genes: WP_039137825.1 or WP_039143035.1 or WP_052273014.1

10. Leucine transaminase, EC 2.6.1.67
   2-Oxoglutarate + L-Leucine ⇌ 4-Methyl-2-oxopentanoate + L-Glutamate  (cytosol)
   Genes: WP_039143035.1 or WP_052273014.1

11. Leucine transaminase (irreversible), EC 2.6.1.67
   4-Methyl-2-oxopentanoate + L-Glutamate → 2-Oxoglutarate + L-Leucine  (cytosol)
   Genes: WP_039137825.1

12. 3-isopropylmalate dehydrogenase, EC 1.1.1.85
   3-Carboxy-2-hydroxy-4-methylpentanoate + NAD+ → 3-Carboxy-4-methyl-2-oxopentanoate + H+ + NADH  (cytosol)
   Genes: WP_039137826.1

13. 2-Oxo-4-methyl-3-carboxypentanoate decarboxylation, EC 1.1.1.85
   3-Carboxy-4-methyl-2-oxopentanoate + H+ → 4-Methyl-2-oxopentanoate + CO2  (cytosol)
   Genes: none (spontaneous)

14. 3-isopropylmalate dehydratase, EC 4.2.1.33
   3-Carboxy-2-hydroxy-4-methylpentanoate ⇌ 2-Isopropylmaleate + H2O  (cytosol)
   Genes: WP_039137828.1 or (WP_039137827.1 and WP_039137828.1)

15. L-threonine deaminase, EC 4.3.1.19
   L-Threonine → 2-Oxobutanoate + Ammonium  (cytosol)
   Genes: WP_039137801.1 or WP_039140084.1

16. 2-aceto-2-hydroxybutanoate synthase, EC 2.2.1.6
   2-Oxobutanoate + H+ + Pyruvate → (S)-2-Aceto-2-hydroxybutanoate + CO2  (cytosol)
   Genes: WP_039137819.1 and WP_039137820.1

17. Ketol-acid reductoisomerase (2-Acetolactate), EC 1.1.1.86
   (S)-2-Aceto-2-hydroxybutanoate + H+ + NADPH ⇌ (R)-2,3-Dihydroxy-3-methylpentanoate + NADP+  (cytosol)

18. Dihydroxy-acid dehydratase (2,3-dihydroxy-3-methylpentanoate), EC 4.2.1.9
   (R)-2,3-Dihydroxy-3-methylpentanoate → (S)-3-Methyl-2-oxopentanoate + H2O  (cytosol)
   Genes: WP_039137823.1 or WP_039138647.1

Genes: WP_039137819.1, WP_039137820.1, WP_039136470.1, WP_039143565.1, WP_039137823.1, WP_039138647.1, WP_039137825.1, WP_039143035.1, WP_052273014.1, WP_039137826.1, WP_039137828.1, WP_039137827.1, WP_052272888.1, WP_039137801.1, WP_039140084.1